A KEGG organism pathway
Organism: Haloferax larsenii (Prokaryotes > Archaea > Methanobacteriota > Haloferax)
Projected from a reference pathway through KEGG orthologs, so not all of it need apply to this organism.

[Genes]
* KU306_05010: DHH family phosphoesterase [K07462; EC 3.1.-.-]
* KU306_07180: single-stranded DNA binding protein [K07466]

This pathway is Homologous recombination - Haloferax larsenii.
KEGG pathway hls03440
Class: Genetic Information Processing > Replication and repair
